2-deoxy-D-ribose 1-phosphate degradation in Bucorvus abyssinicus

Class: Carbohydrate degradation. Proteins placed by automatic annotation (unreviewed entries).

Sub-pathway: D-glyceraldehyde 3-phosphate and acetaldehyde from 2-deoxy-alpha-D-ribose 1-phosphate
Step 2 of 2: deoxyribose-phosphate aldolase (EC 4.1.2.4). Genes: Dera (BUCABY_R11803, A0A7K4Z441)
  2-deoxy-D-ribose 5-phosphate = D-glyceraldehyde 3-phosphate + acetaldehyde [RHEA:12821]
